Erc2
Organism: Mus musculus (translated from human by orthology)
Evidence: text mining, prediction, high-throughput screens or automatic expansion of pathway diagrams; not curated as such by hand
Identifier: Q6PH08
Protein name: ERC protein 2

Text-mined or predicted regulation:
- Ar (Androgen receptor) regulates transcription of Erc2 [HTRIdb, ReMap, DoRothEA confidence D; PMID 20610535]
- Transcription factors without a cited paper, each regulates transcription of Erc2: Ahr, Arnt, Batf, Cebpb, Ebf1, Eomes, Esrra, Foxo1, Grhl2, Hoxa9, Hoxb13, Irf4, Jun, Klf3, Lef1, Maff, Mafk, Myod1, Nanog, Nme2, Pou4f2, Pou5f1, Rela, Relb, Runx2, Six2, Smad3, Sox11, Sox2, Spi1, Spib, Zfp273, Zfp457, Zfp58, Zfp595, Zfp708, Zfp738, Zfp85, Znf728 [ReMap, DoRothEA confidence D]; Cebpa, Ctcf, Fos, Foxa1, Foxp1, Gata2, Gata3, Stat1 [PAZAR, ReMap, DoRothEA confidence B]; E2f1, Egr1, Esr1, Mitf, Runx1, Tfap2c [PAZAR, DoRothEA confidence D]